EMBL GEMs Pediococcus stilesii DSM 18001: Carbohydrates and related molecules
Organism: Pediococcus stilesii DSM 18001
7 reactions and 7 genes.
The model file names no subsystems; reactions are grouped by the subsystem or pathway that their identifiers have in BiGG, VMH, KEGG or MetaCyc, so a group may be only a fragment of its pathway.

1. Arabinose reductase, EC 1.1.1.2, 1.1.1.21
   L-Arabinose + H+ + NADPH <-> NADP+ + L Arabinitol  (cytosol)
   Genes: WP_057803555.1

2. Glyoxalate carboligase, EC 4.1.1.47
   2 Glyoxylate + H+ -> CO2 + 2 Hydroxy 3 oxopropanoate  (cytosol)
   Genes: WP_057804188.1

3. 2 hydroxy 3 oxopropionate reductase  NAD, EC 1.1.1, 1.1.1.60
   (R)-Glycerate + NAD+ <-> H+ + NADH + 2 Hydroxy 3 oxopropanoate  (cytosol)
   Genes: WP_057802755.1

4. Gluconokinase, EC 2.7.1.12
   ATP + D Gluconate -> 6-Phospho-D-gluconate + ADP + H+  (cytosol)
   Genes: WP_057802332.1

5. Maltodextrin glucosidase  dextrin
   2 H2O + Dextrin -> 2 D-Glucose  (cytosol)
   Genes: WP_057803151.1

6. B phosphoglucomutase, EC 5.4.2.6
   Beta D glucose 6 phosphate <-> Beta D Glucose 1 phosphate  (cytosol)
   Genes: WP_057803210.1

7. Salicin 6 phosphate glucohydrolase, EC 3.2.1.86
   H2O + Salicin 6-phosphate -> D-Glucose 6-phosphate + 2 Hydroxymethyl phenol  (cytosol)
   Genes: WP_057803404.1

Genes: WP_057803555.1, WP_057804188.1, WP_057802332.1, WP_057802755.1, WP_057803151.1, WP_057803210.1, WP_057803404.1